# Protein homeostasis > ubiquitin-proteasome system > membrane-associated protein degradation > CDC48-NPL4-UFD1 chaperone complex > component UFD1

Organism: Oryza sativa Kitaake
Source: MapMan bin assignment (PLAZA 5.0)

Genes assigned to this bin (4):
- OsKitaake01g031000
- OsKitaake02g064100
- OsKitaake04g233900
- OsKitaake09g149800

Identifier: 19.2.4.1.2
Parent bin: Protein homeostasis > ubiquitin-proteasome system > membrane-associated protein degradation > CDC48-NPL4-UFD1 chaperone complex
